A KEGG organism pathway
Organism: Burkholderia arboris (Prokaryotes > Bacteria > Betaproteobacteria > Burkholderia)
Genes are placed on KEGG's reference pathway by orthology. The organism may not use every step.

Interactions and regulation (reference wiring, genes placed by orthology)
NLX30_25180 [qseC] activates NLX30_25185 [qseB] and kdpE/NLX30_18880 [kdpE]/NLX30_25090 [kdpE] by phosphorylation.
NLX30_25185 [qseB] induces expression of flhD and flhC.
NLX30_27865 [rhlI] is linked to NLX30_27875 [solR] via N-Octanoyl-L-homoserine lactone.
NLX30_27875 [solR] induces expression of NLX30_27865 [rhlI].
NLX30_27875 [solR] acts indirectly on NLX30_37830 [zmpA], NLX30_25730 [zmpB], NLX30_36360 [aidA] and NLX30_21670 [bcl]/NLX30_21675 [bcl].
NLX30_19960 [rpfF] is linked to pdeR via cis-2-Dodecenoic acid.
pdeR acts indirectly on NLX30_37830 [zmpA], NLX30_25730 [zmpB], NLX30_36360 [aidA] and NLX30_21670 [bcl]/NLX30_21675 [bcl].
NLX30_14890 [crp]/NLX30_38415 [crp] induces expression of NLX30_15185 [zur].
NLX30_27875 [solR] induces expression of NLX30_06110 [qsmR]/NLX30_37240 [qsmR] and NLX30_27805 [toxJ]/NLX30_37000 [toxJ].
NLX30_27805 [toxJ]/NLX30_37000 [toxJ] induces expression of ribA, ribD, NLX30_25780 [TC.BAT2]/NLX30_32680 [TC.BAT2] and NLX30_00265 [oprM] group (NLX30_00265 [oprM], NLX30_07800 [oprM], NLX30_08070 [oprM], NLX30_09420 [oprM], NLX30_12035 [oprM], NLX30_15225 [oprM], NLX30_26385 [oprM], NLX30_33830 [oprM], NLX30_34530 [oprM]).
NLX30_06110 [qsmR]/NLX30_37240 [qsmR] induces expression of flhC and flhD.

Genes
hfq (NLX30_08200): RNA chaperone Hfq [K03666]
hfq (NLX30_10670): RNA chaperone Hfq [K03666]
trpE (NLX30_02505): anthranilate synthase component I [K01657; EC 4.1.3.27]
NLX30_02500: aminodeoxychorismate/anthranilate synthase component II [K01658; EC 4.1.3.27]
NLX30_27865: acyl-homoserine-lactone synthase [K13061; EC 2.3.1.184]
NLX30_25535: alpha/beta hydrolase [K18100; EC 2.4.1.-]
NLX30_25545: glycosyltransferase [K18101; EC 2.4.1.-]
NLX30_25555: glycosyltransferase family 2 protein [K12990; EC 2.4.1.-]
NLX30_36220: peptidoglycan DD-metalloendopeptidase family protein [K08642; EC 3.4.24.-]
aroG (NLX30_03565): 3-deoxy-7-phosphoheptulonate synthase AroG [K01626; EC 2.5.1.54]
NLX30_23380: 3-deoxy-7-phosphoheptulonate synthase [K01626; EC 2.5.1.54]
NLX30_26730: 3-deoxy-7-phosphoheptulonate synthase [K01626; EC 2.5.1.54]
NLX30_25180: ATP-binding protein [K07645; EC 2.7.13.3]
NLX30_25185: response regulator [K07666]
flhD (NLX30_00990): flagellar transcriptional regulator FlhD [K02403]
flhC (NLX30_00995): flagellar transcriptional regulator FlhC [K02402]
kdpE (NLX30_13370): two-component system response regulator KdpE [K07667]
NLX30_18880: response regulator [K07667]
NLX30_25090: winged helix-turn-helix domain-containing protein [K07667]
NLX30_06280: ABC transporter substrate-binding protein [K02055]
NLX30_09365: polyamine ABC transporter substrate-binding protein [K02055]
NLX30_09785: extracellular solute-binding protein [K02055]
NLX30_19445: ABC transporter substrate-binding protein [K02055]
NLX30_23800: extracellular solute-binding protein [K02055]
NLX30_29830: extracellular solute-binding protein [K02055]
NLX30_33685: ABC transporter substrate-binding protein [K02055]
NLX30_34155: extracellular solute-binding protein [K02055]
NLX30_06270: ABC transporter permease subunit [K02053]
NLX30_06275: ABC transporter permease [K02053]
NLX30_09800: ABC transporter permease [K02053]
NLX30_19425: ABC transporter permease [K02053]
NLX30_23790: ABC transporter permease subunit [K02053]
NLX30_23805: ABC transporter permease subunit [K02053]
NLX30_33675: ABC transporter permease [K02053]
NLX30_34165: ABC transporter permease [K02053]
NLX30_09795: sugar ABC transporter permease [K02054]
NLX30_19420: ABC transporter permease [K02054]
NLX30_33680: ABC transporter permease [K02054]
NLX30_34160: ABC transporter permease [K02054]
NLX30_06265: ABC transporter ATP-binding protein [K02052]
NLX30_09790: ABC transporter ATP-binding protein [K02052]
NLX30_19415: ABC transporter ATP-binding protein [K02052]
NLX30_23795: ABC transporter ATP-binding protein [K02052]
NLX30_33690: ABC transporter ATP-binding protein [K02052]
NLX30_34170: ABC transporter ATP-binding protein [K02052]
NLX30_00435: ABC transporter substrate-binding protein [K01999]
NLX30_00450: ABC transporter substrate-binding protein [K01999]
NLX30_00565: branched-chain amino acid ABC transporter substrate-binding protein [K01999]
NLX30_01135: branched-chain amino acid ABC transporter substrate-binding protein [K01999]
NLX30_05950: branched-chain amino acid ABC transporter substrate-binding protein [K01999]
NLX30_13230: branched-chain amino acid ABC transporter substrate-binding protein [K01999]
NLX30_14565: ABC transporter substrate-binding protein [K01999]
NLX30_19720: ABC transporter substrate-binding protein [K01999]
NLX30_20400: branched-chain amino acid ABC transporter substrate-binding protein [K01999]
NLX30_21725: branched-chain amino acid ABC transporter substrate-binding protein [K01999]
NLX30_24545: branched-chain amino acid ABC transporter substrate-binding protein [K01999]
NLX30_24580: branched-chain amino acid ABC transporter substrate-binding protein [K01999]
NLX30_26000: branched-chain amino acid ABC transporter substrate-binding protein [K01999]
NLX30_31120: branched-chain amino acid ABC transporter substrate-binding protein [K01999]
NLX30_32070: transporter substrate-binding domain-containing protein [K01999]
NLX30_32575: branched-chain amino acid ABC transporter substrate-binding protein [K01999]
NLX30_34840: branched-chain amino acid ABC transporter substrate-binding protein [K01999]
NLX30_38590: branched-chain amino acid ABC transporter substrate-binding protein [K01999]
NLX30_00440: branched-chain amino acid ABC transporter permease [K01997]
NLX30_00455: branched-chain amino acid ABC transporter permease [K01997]
NLX30_07620: branched-chain amino acid ABC transporter permease [K01997]
NLX30_14660: branched-chain amino acid ABC transporter permease [K01997]
NLX30_19715: ABC transporter permease [K01997]
livH (NLX30_26005): high-affinity branched-chain amino acid ABC transporter permease LivH [K01997]
NLX30_00445: branched-chain amino acid ABC transporter permease [K01998]
NLX30_00460: branched-chain amino acid ABC transporter ATP-binding protein/permease [K01995]
NLX30_07625: branched-chain amino acid ABC transporter permease [K01998]
NLX30_14655: ABC transporter ATP-binding protein [K01998]
NLX30_26010: high-affinity branched-chain amino acid ABC transporter permease LivM [K01998]
NLX30_00425: ABC transporter ATP-binding protein [K01995]
NLX30_07630: ABC transporter ATP-binding protein [K01995]
NLX30_14650: ABC transporter ATP-binding protein [K01995]
NLX30_19710: ABC transporter ATP-binding protein [K01995]
livG (NLX30_26015): high-affinity branched-chain amino acid ABC transporter ATP-binding protein LivG [K01995]
NLX30_00430: ABC transporter ATP-binding protein [K01996]
NLX30_00465: ABC transporter ATP-binding protein [K01996]
NLX30_07635: ABC transporter ATP-binding protein [K01996]
NLX30_14645: ABC transporter ATP-binding protein [K01996]
NLX30_19705: ABC transporter ATP-binding protein [K01996]
NLX30_26020: ABC transporter ATP-binding protein [K01996]
NLX30_27875: autoinducer binding domain-containing protein [K19666]
NLX30_19960: crotonase/enoyl-CoA hydratase family protein [K13816]
pdeR (NLX30_19965): cyclic di-GMP phosphodiesterase [K14051; EC 3.1.4.52]
NLX30_37830: M4 family metallopeptidase [K20273]
NLX30_25730: peptidase [K20274]
NLX30_36360: inclusion body family protein [K20275]
NLX30_21670: fucose-binding lectin II [K20277]
NLX30_21675: fucose-binding lectin II [K20277]
NLX30_02590: long-chain fatty acid--CoA ligase [K01897; EC 6.2.1.3]
NLX30_08215: AMP-binding protein [K01897; EC 6.2.1.3]
NLX30_14985: AMP-binding protein [K01897; EC 6.2.1.3]
NLX30_28745: AMP-binding protein [K01897; EC 6.2.1.3]
NLX30_39040: AMP-binding protein [K01897; EC 6.2.1.3]
NLX30_14890: Crp/Fnr family transcriptional regulator [K10914]
NLX30_38415: Crp/Fnr family transcriptional regulator [K10914]
NLX30_15185: Fur family transcriptional regulator [K09823]
NLX30_06110: IclR family transcriptional regulator [K20329]
NLX30_37240: IclR family transcriptional regulator [K20329]
NLX30_27805: helix-turn-helix transcriptional regulator [K20330]
NLX30_37000: helix-turn-helix transcriptional regulator [K20330]
ribA (NLX30_27845): GTP cyclohydrolase II [K01497; EC 3.5.4.25]
ribD (NLX30_04725): bifunctional diaminohydroxyphosphoribosylaminopyrimidine deaminase/5-amino-6-(5-phosphoribosylamino)uracil reductase RibD [K11752; EC 3.5.4.26, 1.1.1.193]
NLX30_25780: DMT family transporter [K09936]
NLX30_32680: DMT family transporter [K09936]
NLX30_00265: efflux transporter outer membrane subunit [K18139]
NLX30_07800: efflux transporter outer membrane subunit [K18139]
NLX30_08070: efflux transporter outer membrane subunit [K18139]
NLX30_09420: efflux transporter outer membrane subunit [K18139]
NLX30_12035: efflux transporter outer membrane subunit [K18139]
NLX30_15225: efflux transporter outer membrane subunit [K18139]
NLX30_26385: efflux transporter outer membrane subunit [K18139]
NLX30_33830: efflux transporter outer membrane subunit [K18139]
NLX30_34530: efflux transporter outer membrane subunit [K18139]
NLX30_23510: peptide ABC transporter substrate-binding protein [K15580]
NLX30_23515: ABC transporter permease subunit [K15581]
NLX30_23520: ABC transporter permease subunit [K15582]
NLX30_23525: ABC transporter ATP-binding protein [K15583]
NLX30_23530: ATP-binding cassette domain-containing protein [K10823]
NLX30_29270: ABC transporter substrate-binding protein [K02035]
NLX30_29300: ABC transporter substrate-binding protein [K02035]
NLX30_29265: ABC transporter permease [K02033]
NLX30_29260: ABC transporter permease [K02034]
NLX30_29255: ABC transporter ATP-binding protein [K02031]
NLX30_29250: ABC transporter ATP-binding protein [K02032]
yidC (NLX30_18245): membrane protein insertase YidC [K03217]
NLX30_29415: S8 family peptidase [K14645; EC 3.4.21.-]
secE (NLX30_01510): preprotein translocase subunit SecE [K03073]
secG (NLX30_13205): preprotein translocase subunit SecG [K03075]
secY (NLX30_01680): preprotein translocase subunit SecY [K03076]
yajC (NLX30_03480): preprotein translocase subunit YajC [K03210]
secA (NLX30_02700): preprotein translocase subunit SecA [K03070; EC 7.4.2.8]
ftsY (NLX30_16250): signal recognition particle-docking protein FtsY [K03110]
secB (NLX30_16495): protein-export chaperone SecB [K03071]
ffh (NLX30_02810): signal recognition particle protein [K03106; EC 3.6.5.4]
NLX30_05955: phospholipase C, phosphocholine-specific [K01114; EC 3.1.4.3]
NLX30_17025: phospholipase C, phosphocholine-specific [K01114; EC 3.1.4.3]
NLX30_18005: phospholipase C, phosphocholine-specific [K01114; EC 3.1.4.3]
NLX30_20955: phospholipase C, phosphocholine-specific [K01114; EC 3.1.4.3]
NLX30_23550: phospholipase C, phosphocholine-specific [K01114; EC 3.1.4.3]
NLX30_24395: phospholipase C, phosphocholine-specific [K01114; EC 3.1.4.3]
NLX30_24995: phospholipase C, phosphocholine-specific [K01114; EC 3.1.4.3]
NLX30_30150: alkaline phosphatase family protein [K01114; EC 3.1.4.3]
NLX30_31200: alkaline phosphatase family protein [K01114; EC 3.1.4.3]
NLX30_35510: phospholipase C, phosphocholine-specific [K01114; EC 3.1.4.3]

Name of this pathway: Quorum sensing - Burkholderia arboris
KEGG pathway bari02024
Class: Cellular Processes > Cellular community - prokaryotes
